Histidine metabolism - Actinoplanes friuliensis
KEGG pathway afs00340
Organism: Actinoplanes friuliensis (Prokaryotes > Bacteria > Actinomycetota > Actinoplanes)
Derived from the reference map by orthology, which does not show that the pathway is active here.
Class: Metabolism > Amino acid metabolism

Histidine biosynthesis, PRPP => histidine (module M00026, complete in this genome):
Step 1: 5-Phospho-alpha-D-ribose 1-diphosphate <=> 1-(5-Phospho-D-ribosyl)-ATP. 1-(5-Phospho-D-ribosyl)-ATP + Diphosphate <=> ATP + 5-Phospho-alpha-D-ribose 1-diphosphate (R01071, EC 2.4.2.17). Catalysed by ATP phosphoribosyltransferase: hisG (AFR_30475).
Step 2: 1-(5-Phospho-D-ribosyl)-ATP => Phosphoribosyl-AMP. 1-(5-Phospho-D-ribosyl)-ATP + H2O <=> Phosphoribosyl-AMP + Diphosphate (R04035, EC 3.6.1.31). Catalysed by phosphoribosyl-ATP pyrophosphohydrolase: hisE (AFR_30480).
Step 3: Phosphoribosyl-AMP => 5-(5-Phospho-D-ribosylaminoformimino)-1-(5-phosphoribosyl)-imidazole-4-carboxamide. Phosphoribosyl-AMP + H2O <=> 5-(5-Phospho-D-ribosylaminoformimino)-1-(5-phosphoribosyl)-imidazole-4-carboxamide (R04037, EC 3.5.4.19). Catalysed by phosphoribosyl-AMP cyclohydrolase: AFR_10285.
Step 4: 5-(5-Phospho-D-ribosylaminoformimino)-1-(5-phosphoribosyl)-imidazole-4-carboxamide <=> N-(5'-Phospho-D-1'-ribulosylformimino)-5-amino-1-(5''-phospho-D-ribosyl)-4-imidazolecarboxamide (R04640, EC 5.3.1.16). Catalysed by phosphoribosyl isomerase A: AFR_10135.
Step 5: N-(5'-Phospho-D-1'-ribulosylformimino)-5-amino-1-(5''-phospho-D-ribosyl)-4-imidazolecarboxamide => D-erythro-1-(Imidazol-4-yl)glycerol 3-phosphate. N-(5'-Phospho-D-1'-ribulosylformimino)-5-amino-1-(5''-phospho-D-ribosyl)-4-imidazolecarboxamide + L-Glutamine <=> D-erythro-1-(Imidazol-4-yl)glycerol 3-phosphate + 1-(5'-Phosphoribosyl)-5-amino-4-imidazolecarboxamide + L-Glutamate (R04558, EC 4.3.2.10). Catalysed by imidazole glycerol-phosphate synthase subunit HisF: AFR_10155; imidazole glycerol-phosphate synthase subunit HisH: hisH (AFR_10125).
Step 6: D-erythro-1-(Imidazol-4-yl)glycerol 3-phosphate => 3-(Imidazol-4-yl)-2-oxopropyl phosphate. D-erythro-1-(Imidazol-4-yl)glycerol 3-phosphate <=> 3-(Imidazol-4-yl)-2-oxopropyl phosphate + H2O (R03457, EC 4.2.1.19). Catalysed by imidazoleglycerol-phosphate dehydratase: hisB (AFR_10115).
Step 7: 3-(Imidazol-4-yl)-2-oxopropyl phosphate <=> L-Histidinol phosphate. L-Histidinol phosphate + 2-Oxoglutarate <=> 3-(Imidazol-4-yl)-2-oxopropyl phosphate + L-Glutamate (R03243, EC 2.6.1.9). Catalysed by histidinol-phosphate aminotransferase: AFR_41165, AFR_07360, AFR_10110, AFR_08260.
Step 8: L-Histidinol phosphate => L-Histidinol. L-Histidinol phosphate + H2O <=> L-Histidinol + Orthophosphate (R03013, EC 3.1.3.15). Catalysed by histidinol-phosphatase (PHP family): AFR_23070; histidinol-phosphatase: AFR_38150, AFR_26270.
Step 9: L-Histidinol => L-Histidinal. L-Histidinol + NAD+ <=> L-Histidinal + NADH + H+ (R03012, EC 1.1.1.23). Catalysed by histidinol dehydrogenase: hisD (AFR_10105).
Step 10: L-Histidinal => L-Histidine. L-Histidinal + H2O + NAD+ <=> L-Histidine + NADH + H+ (R01163, EC 1.1.1.23). Catalysed by histidinol dehydrogenase: hisD.

Histidine degradation, histidine => N-formiminoglutamate => glutamate (module M00045, partly present):
Step 1: L-Histidine => Urocanate. L-Histidine <=> Urocanate + Ammonia (R01168, EC 4.3.1.3). Catalysed by histidine ammonia-lyase: AFR_06405, AFR_16545.
Step 2: Urocanate => 4-Imidazolone-5-propanoate. 4-Imidazolone-5-propanoate <=> Urocanate + H2O (R02914, EC 4.2.1.49). Catalysed by urocanate hydratase: AFR_06425.
Step 3: 4-Imidazolone-5-propanoate => N-Formimino-L-glutamate. 4-Imidazolone-5-propanoate + H2O <=> N-Formimino-L-glutamate (R02288, EC 3.5.2.7). Catalysed by imidazolonepropionase: AFR_06410.
Step 4: N-Formimino-L-glutamate => N-Formyl-L-glutamate. Reaction R02286. No gene is listed for this step.
Step 5: N-Formyl-L-glutamate => L-Glutamate. Reaction R00525. No gene is listed for this step.

Ergothioneine biosynthesis, bacteria, histidine => ergothioneine (module M01062, partly present):
Step 1: L-Glutamate + L-Cysteine => gamma-L-Glutamyl-L-cysteine. ATP + L-Glutamate + L-Cysteine <=> ADP + Orthophosphate + gamma-L-Glutamyl-L-cysteine (R00894, EC 6.3.2.2). Catalysed by glutamate---cysteine ligase: AFR_24250, AFR_38610.
Step 2: New starting compound: L-Histidine => Hercynine. L-Histidine + 3 S-Adenosyl-L-methionine + H+ <=> Hercynine + 3 S-Adenosyl-L-homocysteine (R01169, EC 2.1.1.44). Catalysed by L-histidine Nalpha-methyltransferase: AFR_38625.
Step 3: gamma-L-Glutamyl-L-cysteine + Hercynine => gamma-L-Glutamyl-S-(hercyn-2-yl)-L-cysteine S-oxide. Hercynine + gamma-L-Glutamyl-L-cysteine + Oxygen <=> gamma-L-Glutamyl-S-(hercyn-2-yl)-L-cysteine S-oxide + H2O (R11013, EC 1.14.99.50). Catalysed by gamma-glutamyl hercynylcysteine S-oxide synthase: AFR_38615.
Step 4: gamma-L-Glutamyl-S-(hercyn-2-yl)-L-cysteine S-oxide => S-(Hercyn-2-yl)-L-cysteine S-oxide. gamma-L-Glutamyl-S-(hercyn-2-yl)-L-cysteine S-oxide + H2O <=> S-(Hercyn-2-yl)-L-cysteine S-oxide + L-Glutamate (R11021, EC 3.5.1.118). Catalysed by gamma-glutamyl hercynylcysteine S-oxide hydrolase: AFR_38620.
Step 5: S-(Hercyn-2-yl)-L-cysteine S-oxide => Ergothioneine. Reaction R11023. No gene is listed for this step.

Further reactions:
* Imidazole-4-acetaldehyde => Imidazole-4-acetate. Imidazole-4-acetaldehyde + NAD+ + H2O <=> Imidazole-4-acetate + NADH + H+ (R04065, EC 1.2.1.3). Catalysed by aldehyde dehydrogenase (NAD+): AFR_39505, AFR_38975.
* N-Methylhistamine => Methylimidazole acetaldehyde. N-Methylhistamine + H2O + Oxygen <=> Methylimidazole acetaldehyde + Ammonia + Hydrogen peroxide (R04674, EC 1.4.3.4). Catalysed by monoamine oxidase: AFR_18170.

Modules complete in this genome:
* Histidine biosynthesis, PRPP => histidine (M00026)
